Glycerol degradation via glycerol kinase pathway in Fusarium heterosporum

Class: Polyol metabolism. Proteins placed by automatic annotation (unreviewed entries).

Other members. Genes: FHETE_11134 (A0A8H5SS06), FHETE_8505 (A0A8H5WKG9)
